Oxidative phosphorylation in Pedococcus cremeus

Class: Energy metabolism. Proteins placed by automatic annotation (unreviewed entries).

Member: cytochrome-c oxidase (EC 7.1.1.9). Genes: SAMN05216199_1403 (A0A1H9T126)
  4 Fe(II)-[cytochrome c] + O2 + 8 H(+)(in) = 4 Fe(III)-[cytochrome c] + 2 H2O + 4 H(+)(out) [RHEA:11436]
